DTTP biosynthesis in Georgenia yuyongxinii

Class: Pyrimidine metabolism. Proteins placed by automatic annotation (unreviewed entries).

Member: thymidylate synthase (EC 2.1.1.45). Genes: thyA (FJ693_15000, A0A552WMR5)
  dUMP + (6R)-5,10-methylene-5,6,7,8-tetrahydrofolate = 7,8-dihydrofolate + dTMP [RHEA:12104]
